Nicotinate and Nicotinamide in Ensifer fredii
Subsystem of Sinorhizobium fredii CCBAU45436 (sshameer/Sorghum), a genome-scale metabolic model of Ensifer fredii. It holds 13 reactions and 17 genes.

- H+ + Nicotinamide adenine dinucleotide phosphate + 2 ferredoxin (reduced) 2[4Fe-4S] ⇌ Nicotinamide adenine dinucleotide phosphate - reduced + 2 ferredoxin (oxidized) 2[4Fe-4S] in the cytosol. Ferredoxin nadp reductase (EC 1.18.1.2), encoded by COBRAProtein40 [AB395_00001243].
- ATP + Nicotinamide D-ribonucleotide (NMN) ⇌ pyrophosphate + Nicotinamide adenine dinucleotide in the cytosol. nicotinamide-nucleotide adenylyltransferase (EC 2.7.7.18), encoded by COBRAProtein424 [AB395_00005492] or COBRAProtein291 [AB395_00003524]. KEGG R00137.
- H2O + Nicotinamide → H+ + Ammonia + Nicotinate in the cytosol. nicotinamidase (EC 3.5.1.19), encoded by COBRAProtein142 [AB395_0000214]. KEGG R01268.
- H+ + Nicotinate + 5-Phosphoribosyl diphosphate ⇌ pyrophosphate + Nicotinate D-ribonucleotide in the cytosol. NAPRTase (rev) (EC 6.3.4.21), encoded by COBRAProtein143 [AB395_0000215]. KEGG R01724.
- ATP + Nicotinate D-ribonucleotide ⇌ pyrophosphate + Deamino-NAD+ in the cytosol. nicotinate-nucleotide adenylyltransferase (EC 2.7.7.18), encoded by COBRAProtein291 [AB395_00003524] or COBRAProtein424 [AB395_00005492]. KEGG R03005.
- ATP + H2O + L-Glutamine + Deamino-NAD+ → pyrophosphate + L-Glutamate + Nicotinamide adenine dinucleotide + AMP in the cytosol. NAD synthase (glutamine-hydrolysing) (EC 6.3.1.5), encoded by COBRAProtein409 [AB395_00005074] or COBRAProtein98 [AB395_00001746]. KEGG R00257.
- H2O + Nicotinate D-ribonucleotide → H+ + orthophosphate + Nicotinate D-ribonucleoside in the cytosol. 5'-nucleotidase (EC 3.1.3.5), encoded by COBRAProtein55 [AB395_00001306] or COBRAProtein238 [AB395_00003153]. KEGG R03346.
- Nicotinate + alpha-D-Ribose 1-phosphate ⇌ orthophosphate + Nicotinate D-ribonucleoside in the cytosol. nucleotide phosphatase (EC 2.4.2.1), encoded by COBRAProtein338 [AB395_00003846]. KEGG R02295.
- Nicotinamide adenine dinucleotide + Nicotinamide adenine dinucleotide phosphate - reduced → Nicotinamide adenine dinucleotide - reduced + Nicotinamide adenine dinucleotide phosphate in the cytosol. NAD transhydrogenase (EC 1.6.1.1), encoded by COBRAProtein57 [AB395_00001349] or (COBRAProtein253 [AB395_00003222] and COBRAProtein252 [AB395_00003221] and COBRAProtein251 [AB395_00003220]). KEGG R00112.
- H2O + Nicotinamide D-ribonucleotide (NMN) → H+ + orthophosphate + N-Ribosylnicotinamide in the cytosol. 5'-nucleotidase (dTMP) (EC 3.1.3.5), encoded by COBRAProtein55 [AB395_00001306] or COBRAProtein238 [AB395_00003153]. KEGG R02323.
- O2 + L-Aspartate → H+ + Hydrogen peroxide + Iminoaspartate in the cytosol. L-aspartate:oxygen oxidoreductase (EC 1.4.3.16), encoded by COBRAProtein510 [AB395_0000794]. KEGG R00481.
- Dihydroxyacetone phosphate + Iminoaspartate → H+ + 2 H2O + orthophosphate + Quinolinate in the cytosol. glycerone phosphate:iminosuccinate alkyltransferase (EC 2.5.1.72), encoded by COBRAProtein509 [AB395_0000793]. KEGG R04292.
- 2 H+ + 5-Phosphoribosyl diphosphate + Quinolinate → pyrophosphate + CO2 + Nicotinate D-ribonucleotide in the cytosol. nicotinate-nucleotide diphosphorylase (carboxylating) (EC 2.4.2.19), encoded by COBRAProtein69 [AB395_00001462]. KEGG R03348.